MapMan bin: Carbohydrate metabolism > sucrose metabolism > biosynthesis > cytosolic UDP-glucose pyrophosphorylase
Species: Beta vulgaris subsp. vulgaris
Database: MapMan bin assignment (MapMan store resource 534)
Identifier: 3.1.2.6
Parent bin: Carbohydrate metabolism > sucrose metabolism > biosynthesis

Genes assigned to this bin (1):
- bv4_096640_ydmd
